Serotonin biosynthesis in Illadopsis cleaveri

Class: Aromatic compound metabolism. Proteins placed by automatic annotation (unreviewed entries).

Sub-pathway: serotonin from L-tryptophan
Step 1 of 2: tryptophan 5-monooxygenase (EC 1.14.16.4). Genes: Tph1 (ILLCLE_R07962, A0A7L1BKB5)
  (6R)-L-erythro-5,6,7,8-tetrahydrobiopterin + L-tryptophan + O2 = 5-hydroxy-L-tryptophan + (4aS,6R)-4a-hydroxy-L-erythro-5,6,7,8-tetrahydrobiopterin [RHEA:16709]
